A KEGG organism pathway
Organism: Nocardia gipuzkoensis (Prokaryotes > Bacteria > Actinomycetota > Nocardia)
Projected from a reference pathway through KEGG orthologs, so not all of it need apply to this organism.
Only part of this genome's gene assignments is listed here.

[Genes]
* LTT66_12905: peptidylprolyl isomerase [K03767; EC 5.2.1.8]

Name of this pathway: Viral life cycle - HIV-1 - Nocardia gipuzkoensis
KEGG pathway ngp03250
Class: Genetic Information Processing > Information processing in viruses
